FAD biosynthesis in Paenimyroides viscosum

Class: Cofactor biosynthesis. Proteins placed by automatic annotation (unreviewed entries).

Sub-pathway: FAD from FMN
Step 1 of 1: FAD synthase (EC 2.7.7.2); riboflavin kinase (EC 2.7.1.26). Genes: EG242_09180 (A0A3P1B017)
  FMN + ATP + H(+) = FAD + diphosphate [RHEA:17237]
  riboflavin + ATP = FMN + ADP + H(+) [RHEA:14357]
